Pathway: Tryptophan metabolism - Methanosarcina hadiensis
KEGG pathway mhab00380
Organism: Methanosarcina hadiensis (Prokaryotes > Archaea > Methanobacteriota > Methanosarcina)
Derived from the reference map by orthology, which does not show that the pathway is active here.
Only part of this genome's gene assignments is listed here.
Class: Metabolism > Amino acid metabolism

Reactions
  3-Hydroxyanthranilate => Cinnavalininate. 2 3-Hydroxyanthranilate + 4 Oxygen <=> Cinnavalininate + 2 Superoxide + 2 Hydrogen peroxide + 2 H+ (R02670, EC 1.11.1.6). Catalysed by catalase: RSJ42_00780.
